Pathway: D-Amino acid metabolism - Setaria viridis (green foxtail)
KEGG pathway svs00470
Organism: Setaria viridis (green foxtail) (Eukaryotes > Plants > Monocots > Grass family)
Projected from a reference pathway through KEGG orthologs, so not all of it need apply to this organism.
Only part of this genome's gene assignments is listed here.
Class: Metabolism > Metabolism of other amino acids

[Reactions]
L-Serine <=> D-Serine (R00589, EC 5.1.1.18). Catalysed by serine racemase: 117864261.
D-Cysteine => Pyruvate. D-Cysteine + H2O <=> Hydrogen sulfide + Ammonia + Pyruvate (R01874, EC 4.4.1.15). Catalysed by D-cysteine desulfhydrase: 117839765.
LL-2,6-Diaminoheptanedioate <=> meso-2,6-Diaminoheptanedioate (R02735, EC 5.1.1.7). Catalysed by diaminopimelate epimerase: 117848029.
meso-2,6-Diaminoheptanedioate => L-Lysine. meso-2,6-Diaminoheptanedioate <=> L-Lysine + CO2 (R00451, EC 4.1.1.20). Catalysed by diaminopimelate decarboxylase: 117847299.
